Organism: Spirodela polyrhiza
Source: MapMan bin assignment (MapMan store resource 545)

Acid decarboxylase (6):
spipo22g0035200, spipo22g0035300, spipo23g0021600, spipo29g0000700, spipo3g0034000, spipo6g0070800

/ synthetase (1):
spipo0g0011100

MapMan bin: Carbohydrate metabolism > nucleotide sugar biosynthesis > UDP-D-xylose biosynthesis
Identifier: 3.13.5
Parent bin: Carbohydrate metabolism > nucleotide sugar biosynthesis
Child terms with annotated genes: Carbohydrate metabolism > nucleotide sugar biosynthesis > UDP-D-xylose biosynthesis > UDP-D-glucuronic acid decarboxylase (6); Carbohydrate metabolism > nucleotide sugar biosynthesis > UDP-D-xylose biosynthesis > UDP-D-apiose / UPD-D-xylose synthetase (1)
